A KEGG organism pathway
Organism: Muscardinus avellanarius (hazel dormouse)
Derived from the reference map by orthology, which does not show that the pathway is active here.
Only part of this genome's gene assignments is listed here.

Reactions
* 1-(1-Alkenyl)-sn-glycero-3-phosphocholine => sn-Glycero-3-phosphocholine. 1-(1-Alkenyl)-sn-glycero-3-phosphocholine + H2O <=> Aldehyde + sn-Glycero-3-phosphocholine (R02745, EC 3.3.2.2). Catalysed by alkenylglycerophosphocholine hydrolase: TMEM86A (308259380).
* sn-Glycero-3-phosphoethanolamine => 1-(1-Alkenyl)-sn-glycero-3-phosphoethanolamine. 1-(1-Alkenyl)-sn-glycero-3-phosphoethanolamine + H2O <=> Aldehyde + sn-Glycero-3-phosphoethanolamine (R03415, EC 3.3.2.2). Catalysed by alkenylglycerophosphocholine hydrolase: TMEM86A.
* 1-(1-Alkenyl)-sn-glycero-3-phosphoethanolamine => O-1-Alk-1-enyl-2-acyl-sn-glycero-3-phosphoethanolamine. Acyl-CoA + 1-(1-Alkenyl)-sn-glycero-3-phosphoethanolamine <=> CoA + O-1-Alk-1-enyl-2-acyl-sn-glycero-3-phosphoethanolamine (R04413, EC 2.3.1.121). Catalysed by lysophospholipid acyltransferase: LPCAT4 (308271126).
* O-1-Alk-1-enyl-2-acyl-sn-glycero-3-phosphoethanolamine => 1-(1-Alkenyl)-sn-glycero-3-phosphoethanolamine. O-1-Alk-1-enyl-2-acyl-sn-glycero-3-phosphoethanolamine + H2O <=> 1-(1-Alkenyl)-sn-glycero-3-phosphoethanolamine + Carboxylate (R07379, EC 3.1.1.4). Catalysed by secretory phospholipase A2: PLA2G5 (308259788), PLA2G2C (308259797), PLA2G2F (308259992), PLA2G2E (308261520), PLA2G12B (308262040), PLA2G12A (308264284), LOC308271885 (308271885); phospholipase B1, membrane-associated: LOC308273938 (308273938); cytosolic phospholipase A2: PLA2G4A (308265757), PLA2G4D (308270870), PLA2G4F (308270871), PLA2G4E (308271708); calcium-independent phospholipase A2: PLA2G6 (308269746).
* 1-(1-Alkenyl)-sn-glycero-3-phosphoethanolamine => 1-(1-Alkenyl)-sn-glycerol. 1-(1-Alkenyl)-sn-glycero-3-phosphoethanolamine + H2O <=> 1-(1-Alkenyl)-sn-glycerol + Ethanolamine phosphate (R07380, EC 3.1.4.-). Catalysed by ectonucleotide pyrophosphatase/phosphodiesterase family member 6: ENPP6 (308273028).
* 1-(1-Alkenyl)-sn-glycero-3-phosphoethanolamine => 1-(1-Alkenyl)-sn-glycero-3-phosphate. 1-(1-Alkenyl)-sn-glycero-3-phosphoethanolamine + H2O <=> 1-(1-Alkenyl)-sn-glycero-3-phosphate + Ethanolamine (R07388, EC 3.1.4.39). Catalysed by lysophospholipase D: GDPD3 (308267665), GDPD1 (308275202).
* O-1-Alk-1-enyl-2-acyl-sn-glycero-3-phosphoethanolamine => 2-Acyl-1-(1-alkenyl)-sn-glycero-3-phosphate. O-1-Alk-1-enyl-2-acyl-sn-glycero-3-phosphoethanolamine + H2O <=> 2-Acyl-1-(1-alkenyl)-sn-glycero-3-phosphate + Ethanolamine (R07385, EC 3.1.4.4). Catalysed by phospholipase D1/2: PLD1 (308263705), PLD2 (308274437); phospholipase D3/4: PLD3 (308267400).
* 2-Acetyl-1-alkyl-sn-glycero-3-phosphocholine => 1-Organyl-2-lyso-sn-glycero-3-phosphocholine. 2-Acetyl-1-alkyl-sn-glycero-3-phosphocholine + H2O <=> 1-Organyl-2-lyso-sn-glycero-3-phosphocholine + Acetate (R04452, EC 3.1.1.47). Catalysed by platelet-activating factor acetylhydrolase IB subunit beta/gamma: PAFAH1B3 (308268072), PAFAH1B2 (308271320).
* 1-Organyl-2-lyso-sn-glycero-3-phosphocholine => 2-Acetyl-1-alkyl-sn-glycero-3-phosphocholine. Acetyl-CoA + 1-Organyl-2-lyso-sn-glycero-3-phosphocholine <=> CoA + 2-Acetyl-1-alkyl-sn-glycero-3-phosphocholine (R03437, EC 2.3.1.67). Catalysed by lysophospholipid acyltransferase: LPCAT4.
* 1-Radyl-2-acyl-sn-glycero-3-phosphocholine => 1-Organyl-2-lyso-sn-glycero-3-phosphocholine. 1-Radyl-2-acyl-sn-glycero-3-phosphocholine + H2O <=> 1-Organyl-2-lyso-sn-glycero-3-phosphocholine + Carboxylate (R07387, EC 3.1.1.4). Catalysed by secretory phospholipase A2: PLA2G5, PLA2G2C, PLA2G2F, PLA2G2E, PLA2G12B, PLA2G12A, LOC308271885; phospholipase B1, membrane-associated: LOC308273938; cytosolic phospholipase A2: PLA2G4A, PLA2G4D, PLA2G4F, PLA2G4E; calcium-independent phospholipase A2: PLA2G6.
* 2-Acyl-1-alkyl-sn-glycero-3-phosphate => 1-Alkyl-2-acylglycerol. 2-Acyl-1-alkyl-sn-glycero-3-phosphate + H2O <=> 1-Alkyl-2-acylglycerol + Orthophosphate (R04162, EC 3.1.3.4). Catalysed by phospholipid phosphatase: PLPP3 (308261309), PLPP1 (308270660), PLPP2 (308275829).
* Galactosyl-1-alkyl-2-acylglycerol => Seminolipid. 3'-Phosphoadenylyl sulfate + Galactosyl-1-alkyl-2-acylglycerol <=> Adenosine 3',5'-bisphosphate + Seminolipid (R10805, EC 2.8.2.11). Catalysed by galactosylceramide sulfotransferase: GAL3ST1 (308278089).

The pathway described above: Ether lipid metabolism - Muscardinus avellanarius (hazel dormouse)
KEGG pathway mave00565
Class: Metabolism > Lipid metabolism
